Organism: Aminipila terrae. Proteins placed by automatic annotation (unreviewed entries).

Member: glycerol-3-phosphate dehydrogenase [NAD(P)(+)] (EC 1.1.1.94); glycerol-3-phosphate dehydrogenase (NAD(+)) (EC 1.1.1.8). Genes: gpsA (Ami3637_02980, A0A6P1MCA0)
  sn-glycerol 3-phosphate + NAD(+) = dihydroxyacetone phosphate + NADH + H(+) [RHEA:11092]
  sn-glycerol 3-phosphate + NADP(+) = dihydroxyacetone phosphate + NADPH + H(+) [RHEA:11096]

Pathway: glycerophospholipid metabolism (membrane lipid metabolism) in Aminipila terrae.
